# Protein homeostasis > ubiquitin-proteasome system > 26S proteasome > 20S core particle > alpha-type components > component alpha type-3

Organism: Elaeis guineensis
Source: MapMan bin assignment (PLAZA 5.0)

Genes assigned to this bin (2):
- p5.00_sc00080_p0065
- p5.00_sc00365_p0008

Identifier: 19.2.5.1.1.3
Parent bin: Protein homeostasis > ubiquitin-proteasome system > 26S proteasome > 20S core particle > alpha-type components
